# Protein homeostasis > proteolysis > threonine-type peptidase activities > T3-class gamma-glutamyl transpeptidase (GGT)

Organism: Vanilla planifolia
Source: MapMan bin assignment (PLAZA 5.0)

Genes assigned to this bin (4):
HPP92_003383, HPP92_003391, HPP92_016466, HPP92_027144

Identifier: 19.4.4.1
Parent bin: Protein homeostasis > proteolysis > threonine-type peptidase activities
